Bacterial chemotaxis - Halobacterium hubeiense
KEGG pathway hhb02030
Organism: Halobacterium hubeiense (Prokaryotes > Archaea > Methanobacteriota > Halobacterium)
The steps and any description are KEGG's general ones. This genome's genes are matched to them by orthology.
Class: Cellular Processes > Cell motility

## Interactions and regulation (reference wiring, genes placed by orthology)
  Key: -> activation, -| inhibition, => induced expression, =| repressed expression, --- binding, -+- dissociation, ..> indirect effect, -/- lost interaction, ... state change.
  cheA -> cheY; cheB (phosphorylation)
  cheB -> mpcT group (mpcT, htr15, htrII, basT) (demethylation, inhibition)
  mpcT group -> the complex of cheW2/cheW1 + cheA
  cheY -+- cheC2/cheC1
  cheC2/cheC1 --- cheD
  cheD -> mpcT group
  cheR -> mpcT group (methylation, inhibition)

## Genes
  mpcT (Hhub_1493): transducer protein MpcT [K03406]
  htr15 (Hhub_2139): transducer protein Htr15 [K03406]
  htrII (Hhub_3092): sensory rhodopsin II transducer [K03406]
  basT (Hhub_3206): transducer protein BasT [K03406]
  cheA (Hhub_2152): taxis sensor histidine kinase CheA [K03407; EC 2.7.13.3]
  cheW2 (Hhub_2128): purine-binding taxis protein CheW [K03408]
  cheW1 (Hhub_2155): purine-binding taxis protein CheW [K03408]
  cheY (Hhub_2154): response regulator CheY [K03413]
  cheC2 (Hhub_2150): taxis cluster protein CheC [K03410]
  cheC1 (Hhub_2151): taxis cluster protein CheC [K03410]
  cheB (Hhub_2153): protein-glutamate methylesterase CheB [K03412; EC 3.1.1.61, 3.5.1.44]
  cheD (Hhub_2149): taxis cluster protein CheD [K03411; EC 3.5.1.44]
  cheR (Hhub_2148): protein-glutamate O-methyltransferase CheR [K00575; EC 2.1.1.80]
